Galactose metabolism in Corynebacterium canis

Class: Carbohydrate metabolism. Proteins placed by automatic annotation (unreviewed entries).

Member: UDP-glucose--hexose-1-phosphate uridylyltransferase (EC 2.7.7.12). Genes: galT (FRX94_03535, A0A5C5UMX2)
  alpha-D-galactose 1-phosphate + UDP-alpha-D-glucose = alpha-D-glucose 1-phosphate + UDP-alpha-D-galactose [RHEA:13989]
Member: UDP-glucose 4-epimerase (EC 5.1.3.2). Genes: galE (FRX94_01425, A0A5C5URS0)
  UDP-alpha-D-glucose = UDP-alpha-D-galactose [RHEA:22168]
